MapMan bin: Amino acid metabolism > amino acid degradation > lysine
Species: Arabidopsis thaliana
Database: MapMan bin assignment (MapMan store resource 532)
Identifier: 4.6.4
Parent bin: Amino acid metabolism > amino acid degradation
Child terms with annotated genes: Amino acid metabolism > amino acid degradation > lysine > bifunctional lysine ketoglutarate reductase and saccharopine dehydrogenase (1); Amino acid metabolism > amino acid degradation > lysine > piperideine-6-carboxylate dehydrogenase (1); Amino acid metabolism > amino acid degradation > lysine > D-2-hydroxyglutarate synthase (3); Amino acid metabolism > amino acid degradation > lysine > D-2-hydroxyglutarate dehydrogenase (1)

Amino acid metabolism > amino acid degradation > lysine > bifunctional lysine ketoglutarate reductase and saccharopine dehydrogenase (1):
AT4G33150

Amino acid metabolism > amino acid degradation > lysine > piperideine-6-carboxylate dehydrogenase (1):
ALDH7B4

Amino acid metabolism > amino acid degradation > lysine > D-2-hydroxyglutarate synthase (3):
- AT1G07040 (plant/protein)
- AT1G27020 (plant/protein)
- AT1G27030 (uncharacterized protein)

Amino acid metabolism > amino acid degradation > lysine > D-2-hydroxyglutarate dehydrogenase (1):
D2HGDH
